# Protein translocation > nucleus > nucleocytoplasmic transport > cargo receptor activities > import karyopherin (SAD2/EMA1)

Organism: Ceratophyllum demersum
Source: MapMan bin assignment (PLAZA 5.0)

Genes assigned to this bin (1):
- CDE07G0250

Identifier: 23.5.1.2.8
Parent bin: Protein translocation > nucleus > nucleocytoplasmic transport > cargo receptor activities
